Organism: Dictyobacter alpinus. Proteins placed by automatic annotation (unreviewed entries).

Sub-pathway: protoheme from protoporphyrin-IX
Step 1 of 1: protoporphyrin ferrochelatase (EC 4.98.1.1); coproporphyrin ferrochelatase (EC 4.99.1.9). Genes: hemH (KDA_21860, A0A402B5S6)
  heme b + 2 H(+) = protoporphyrin IX + Fe(2+) [RHEA:22584]
  Fe-coproporphyrin III + 2 H(+) = coproporphyrin III + Fe(2+) [RHEA:49572]

Pathway: protoheme biosynthesis (porphyrin-containing compound metabolism) in Dictyobacter alpinus.
